Bacteriochlorophyll biosynthesis in Rhodoplanes serenus

Class: Porphyrin-containing compound metabolism. Proteins placed by automatic annotation (unreviewed entries).

Member: magnesium chelatase (EC 6.6.1.1). Genes: bchI (RHODGE_RHODGE_00421, A0A327KJF0)
  protoporphyrin IX + Mg(2+) + ATP + H2O = Mg-protoporphyrin IX + ADP + phosphate + 3 H(+) [RHEA:13961]
Member: chlorophyllide a reductase (EC 1.3.7.15). Genes: bchZ (RHODGE_RHODGE_00404, A0A447CPM0)
  3-deacetyl-3-(1-hydroxyethyl)bacteriochlorophyllide a + 2 oxidized [2Fe-2S]-[ferredoxin] + ADP + phosphate = 3-devinyl-3-(1-hydroxyethyl)chlorophyllide a + 2 reduced [2Fe-2S]-[ferredoxin] + ATP + H2O + H(+) [RHEA:48948]
  3-deacetyl-3-vinylbacteriochlorophyllide a + 2 oxidized [2Fe-2S]-[ferredoxin] + ADP + phosphate = chlorophyllide a + 2 reduced [2Fe-2S]-[ferredoxin] + ATP + H2O + H(+) [RHEA:37051]
  bacteriochlorophyllide a + 2 oxidized [2Fe-2S]-[ferredoxin] + ADP + phosphate = 3-acetyl-3-devinylchlorophyllide a + 2 reduced [2Fe-2S]-[ferredoxin] + ATP + H2O + H(+) [RHEA:48944]
Other members. Genes: bchY (RHODGE_RHODGE_00405, A0A3S4FA89)
